# Photosynthesis > photophosphorylation > photosystem II > assembly > regulatory protein (Psb27)

Organism: Gossypium hirsutum
Source: MapMan bin assignment (PLAZA 5.0)

Genes assigned to this bin (4):
- Gohir.A01G015900
- Gohir.A12G137300
- Gohir.D01G015900
- Gohir.D12G141300

Identifier: 1.1.1.3.8
Parent bin: Photosynthesis > photophosphorylation > photosystem II > assembly
